L-cysteine degradation IV

Organism: Triticum urartu
Source: WheataCyc enzyme list, placed on PMN pathways by enzyme name (computationally predicted pathway/genome database)

Identifier: PWY-8452
Pathway class: L-cysteine Degradation
Evidence in the reference record: experimental

Reactions in order:
1. L-cysteine + an unsulfurated [sulfur carrier] => L-alanine + a sulfurated [sulfur carrier] (EC 2.8.1.7; RXN-12588)
   enzyme: cysteine desulfurase, encoded by TuG1812G0400001092.01, TuG1812G0400001292.01, TuG1812S0002097500.01, TuG1812G0300003287.01, TuG1812G0500002161.01

Genes (5): TuG1812G0400001092.01, TuG1812G0400001292.01, TuG1812S0002097500.01, TuG1812G0300003287.01, TuG1812G0500002161.01
